# RNA polymerase - Equus asinus (ass)
KEGG pathway eai03020
Organism: Equus asinus (ass) (Eukaryotes > Animals > Mammals > Perissodactyla)
Derived from the reference map by orthology, which does not show that the pathway is active here.
Class: Genetic Information Processing > Transcription

[Genes]
* POLR1A (106838591): DNA-directed RNA polymerase I subunit RPA1 [K02999; EC 2.7.7.6]
* POLR1H (106843528): DNA-directed RNA polymerase I subunit RPA12 [K03000]
* POLR1B (106838552): DNA-directed RNA polymerase I subunit RPA2 isoform X1 [K03002; EC 2.7.7.6]
* POLR1F (106824365): DNA-directed RNA polymerase I subunit RPA43 [K03004]
* POLR1E (106843904): DNA-directed RNA polymerase I subunit RPA49 [K03005]
* POLR2A (106844204): DNA-directed RNA polymerase II subunit RPB1 [K03006; EC 2.7.7.6]
* POLR2L (106824959): DNA-directed RNA polymerases I, II, and III subunit RPABC5 [K03007]
* 106834686: DNA-directed RNA polymerases I, II, and III subunit RPABC5-like [K03007]
* POLR2J (106839285): DNA-directed RNA polymerase II subunit RPB11-a [K03008]
* POLR2K (106847847): DNA-directed RNA polymerases I, II, and III subunit RPABC4 [K03009]
* POLR2B (106841688): DNA-directed RNA polymerase II subunit RPB2 [K03010; EC 2.7.7.6]
* POLR2C (106822189): DNA-directed RNA polymerase II subunit RPB3 [K03011]
* POLR2D (106841529): DNA-directed RNA polymerase II subunit RPB4 isoform X3 [K03012]
* POLR2E (106834192): LOW QUALITY PROTEIN: DNA-directed RNA polymerases I, II, and III subunit RPABC1 [K03013]
* POLR2F (106837608): DNA-directed RNA polymerases I, II, and III subunit RPABC2 isoform X1 [K03014]
* POLR2G (106826843): DNA-directed RNA polymerase II subunit RPB7 [K03015]
* POLR2H (106834516): DNA-directed RNA polymerases I, II, and III subunit RPABC3 [K03016]
* POLR2I (106829274): DNA-directed RNA polymerase II subunit RPB9 isoform X1 [K03017]
* POLR3A (106828510): DNA-directed RNA polymerase III subunit RPC1 [K03018; EC 2.7.7.6]
* POLR3K (106836149): DNA-directed RNA polymerase III subunit RPC10 isoform X3 [K03019]
* 106847103: DNA-directed RNA polymerase III subunit RPC10-like [K03019]
* 106832903: DNA-directed RNA polymerases I and III subunit RPAC2 [K03020]
* POLR3B (106846807): DNA-directed RNA polymerase III subunit RPC2 [K03021; EC 2.7.7.6]
* POLR3H (106845930): DNA-directed RNA polymerase III subunit RPC8 [K03022]
* POLR3C (106847637): DNA-directed RNA polymerase III subunit RPC3 [K03023]
* POLR3G (106841215): DNA-directed RNA polymerase III subunit RPC7 isoform X1 [K03024]
* POLR3GL (123280870): DNA-directed RNA polymerase III subunit RPC7-like [K03024]
* POLR3F (106840472): DNA-directed RNA polymerase III subunit RPC6 isoform X3 [K03025]
* POLR3D (106847717): DNA-directed RNA polymerase III subunit RPC4 [K03026]
* POLR1C (106828741): DNA-directed RNA polymerases I and III subunit RPAC1 isoform X1 [K03027]
* POLR3E (106841740): DNA-directed RNA polymerase III subunit RPC5 isoform X1 [K14721]
* POLR2M (106830050): protein GRINL1A [K21987]
* CRCP (106831854): DNA-directed RNA polymerase III subunit RPC9 isoform X2 [K25304]
* POLR1G (106843754): LOW QUALITY PROTEIN: DNA-directed RNA polymerase I subunit RPA34 [K25436]
